# Protein homeostasis > ubiquitin-proteasome system > ubiquitin-fold protein conjugation > ubiquitin conjugation (ubiquitylation) > ubiquitin-ligase E3 activities > RING-domain E3 ligase activities > E3 ubiquitin ligase (PIR)

Organism: Oryza sativa ssp. japonica
Source: MapMan bin assignment (PLAZA 5.0)

Genes assigned to this bin (2):
- LOC4346894 (MND1-interacting protein 1)
- LOC4337764 (putative E3 ubiquitin-protein ligase RF298)

Identifier: 19.2.2.1.4.3.7
Parent bin: Protein homeostasis > ubiquitin-proteasome system > ubiquitin-fold protein conjugation > ubiquitin conjugation (ubiquitylation) > ubiquitin-ligase E3 activities > RING-domain E3 ligase activities
